# Protein modification > phosphorylation > TKL protein kinase superfamily > protein kinase (LRR-XI)

Organism: Musa acuminata
Source: MapMan bin assignment (PLAZA 5.0)

Genes assigned to this bin (48):
Ma01_g01830, Ma02_g06240, Ma02_g17590, Ma03_g10540, Ma03_g18280, Ma03_g21610, Ma03_g22890, Ma03_g31820, Ma03_g32570, Ma04_g03250, Ma04_g04810, Ma04_g07360, Ma04_g14570, Ma04_g23160, Ma04_g31600, Ma04_g34930, Ma04_g37510, Ma04_g38670, Ma05_g01960, Ma05_g18480, Ma06_g00140, Ma06_g08990, Ma06_g15320, Ma06_g23020, Ma06_g28720,
Ma06_g33310, Ma07_g00780, Ma07_g14670, Ma07_g28510, Ma08_g03450, Ma08_g08120, Ma08_g12650, Ma08_g19670, Ma08_g26380, Ma08_g28090, Ma09_g00180, Ma09_g08010, Ma09_g09490, Ma09_g11040, Ma09_g18410, Ma09_g24630, Ma09_g28410, Ma10_g09410, Ma10_g15220, Ma10_g20750, Ma10_g27300, Ma11_g02170, Ma11_g15700

Identifier: 18.4.1.11
Parent bin: Protein modification > phosphorylation > TKL protein kinase superfamily
